Gluconic acid/Gluconate metabolism in Aspergillus oryzae
Subsystem of iWV1314 (panAsp-GEM), a genome-scale metabolic model of Aspergillus oryzae. It holds 8 reactions and 4 genes.

- D-glucose [cytosol] + FAD [mitochondrion] → D-glucono-1,5-lactone [cytosol] + FADH2 [mitochondrion]. Glucose dehydrogenase (EC 1.1.99.10), no gene assigned.
- beta-D-glucose + oxygen ⇌ D-glucono-1,5-lactone + hydrogen peroxide in the cytosol. Glucose oxidase (EC 1.1.3.4), encoded by AO090005000449.
- D-glucono-1,5-lactone + H2O → D-gluconate in the cytosol. Gluconolactonase (EC 3.1.1.17), encoded by AO090124000002.
- D-glucono-1,5-lactone + H2O → D-gluconate in the cytosol. Gluconolactonase (EC 3.1.1.17), encoded by AO090701000487.
- beta-D-glucose + oxygen ⇌ D-glucono-1,5-lactone + hydrogen peroxide in the extracellular space. Glucose oxidase (EC 1.1.3.4), encoded by AO090103000214.
- D-glucono-1,5-lactone + H2O → D-gluconate in the extracellular space. Gluconolactonase (EC 3.1.1.17), encoded by AO090124000002.
- D-glucono-1,5-lactone + H2O → D-gluconate in the extracellular space. Gluconolactonase (EC 3.1.1.17), encoded by AO090701000487.
- D-galactono-1,4-lactone + H2O ⇌ D-galactonate in the cytosol. 1,4-lactonase (EC 3.1.1.25), no gene assigned.

Genes: AO090005000449, AO090103000214, AO090124000002, AO090701000487